A KEGG organism pathway
Organism: Aliivibrio fischeri MJ11 (Prokaryotes > Bacteria > other Gammaproteobacteria > Aliivibrio)
Projected from a reference pathway through KEGG orthologs, so not all of it need apply to this organism.

Reactions
* L-Aspartate => 4-Phospho-L-aspartate. ATP + L-Aspartate <=> ADP + 4-Phospho-L-aspartate (R00480, EC 2.7.2.4). Catalysed by aspartate kinase: VFMJ11_0329, VFMJ11_0540, VFMJ11_A1236; bifunctional aspartokinase / homoserine dehydrogenase 1: VFMJ11_2224; bifunctional aspartokinase / homoserine dehydrogenase 2: VFMJ11_2378.
* Sulfate => Adenylyl sulfate. ATP + Sulfate <=> Diphosphate + Adenylyl sulfate (R00529, EC 2.7.7.4). Catalysed by sulfate adenylyltransferase subunit 1: VFMJ11_0308; sulfate adenylyltransferase subunit 2: VFMJ11_0307.
* Pyruvate + L-Aspartate 4-semialdehyde => (2S,4S)-4-Hydroxy-2,3,4,5-tetrahydrodipicolinate. L-Aspartate 4-semialdehyde + Pyruvate <=> (2S,4S)-4-Hydroxy-2,3,4,5-tetrahydrodipicolinate + H2O (R10147, EC 4.3.3.7). Catalysed by 4-hydroxy-tetrahydrodipicolinate synthase: dapA (VFMJ11_2052).
* (2S,4S)-4-Hydroxy-2,3,4,5-tetrahydrodipicolinate => 2,3,4,5-Tetrahydrodipicolinate. 2,3,4,5-Tetrahydrodipicolinate + NAD+ + H2O <=> (2S,4S)-4-Hydroxy-2,3,4,5-tetrahydrodipicolinate + NADH + H+ (R04198, EC 1.17.1.8). Catalysed by 4-hydroxy-tetrahydrodipicolinate reductase: dapB (VFMJ11_0470).
* (2S,4S)-4-Hydroxy-2,3,4,5-tetrahydrodipicolinate => 2,3,4,5-Tetrahydrodipicolinate. 2,3,4,5-Tetrahydrodipicolinate + NADP+ + H2O <=> (2S,4S)-4-Hydroxy-2,3,4,5-tetrahydrodipicolinate + NADPH + H+ (R04199, EC 1.17.1.8). Catalysed by 4-hydroxy-tetrahydrodipicolinate reductase: dapB.

Other genes on the map
* asd_1 (VFMJ11_1765): aspartate-semialdehyde dehydrogenase [K00133; EC 1.2.1.11]
* asd_2 (VFMJ11_1824): aspartate-semialdehyde dehydrogenase [K00133; EC 1.2.1.11]

Compounds on the reference map, across all species
S-Adenosyl-L-methionine; Pyruvate; L-Aspartate; Sulfate; L-Arginine; L-Serine; L-Tyrosine; L-Threonine; Adenylyl sulfate; L-Aspartate 4-semialdehyde; Isonocardicin A; 3-(4-Hydroxyphenyl)pyruvate; Nocardicin E; Nocardicin A; 4-Phospho-L-aspartate; (S)-4-Hydroxymandelate; 4-Hydroxyphenylglyoxylate; 2,3,4,5-Tetrahydrodipicolinate; N-Acetyl-L-2-amino-6-oxopimelate; L-4-Hydroxyphenylglycine; SQ 26180; Nocardicin C; Isonocardicin C; Nocardicin G; (2S,4S)-4-Hydroxy-2,3,4,5-tetrahydrodipicolinate; C20911; C20912; C20913; C20914; C20915; C20916; Tabtoxin; Tabtoxinine-beta-lactam; Isotabtoxin; Tabtoxinine-delta-lactam; N1-Acetyl-tabtoxinine-beta-lactam; Sulfazecin; MM 42842; 3alpha-Hydroxy-3-aminoacylmonobactamic acid

This pathway is Monobactam biosynthesis - Aliivibrio fischeri MJ11.
KEGG pathway vfm00261
Class: Metabolism > Biosynthesis of other secondary metabolites

Monobactams are beta-lactam antibiotics containing a monocyclic beta-lactam nucleus, which is structurally different from penicillin and cephalosporin core structures with another fused ring. This diagram shows biosynthesis of nocardicin A, a naturally occurring monobactam, via the pentapeptide formed by condensation of L-4-hydroxyphenylglycine (L-pHPG), L-arginine and L-serine. Other naturally occurring monobactams are also shown but the biosynthetic pathway is not yet fully characterized. Sulfazecin and other 3-aminomonobactamic acid derivatives are derived from serine or threonine, and tabtoxinine-beta-lactam is a phytotoxin. Aztreonam, a synthetic monobactam originally isolated as SQ 26,180 from Chromobacterium violaceum, is the first clinically used monobactam.

Related pathways
* Alanine, aspartate and glutamate metabolism; Glycine, serine and threonine metabolism; Lysine biosynthesis; Phenylalanine, tyrosine and tryptophan biosynthesis
